# Vitamin B6 metabolism - Legionella waltersii
KEGG pathway lwa00750
Organism: Legionella waltersii (Prokaryotes > Bacteria > other Gammaproteobacteria > Legionella)
Projected from a reference pathway through KEGG orthologs, so not all of it need apply to this organism.
Class: Metabolism > Metabolism of cofactors and vitamins

[Pyridoxal phosphate biosynthesis, erythrose-4P => pyridoxal-P (module M00124, partly present)]
(1) D-Erythrose 4-phosphate <=> 4-Phospho-D-erythronate. Reaction R01825. No gene is listed for this step.
(2) 4-Phospho-D-erythronate <=> 2-Oxo-3-hydroxy-4-phosphobutanoate. 4-Phospho-D-erythronate + NAD+ <=> 2-Oxo-3-hydroxy-4-phosphobutanoate + NADH + H+ (R04210, EC 1.1.1.290). Catalysed by erythronate-4-phosphate dehydrogenase: pdxB (SAMEA4504053_1250).
(3) 2-Oxo-3-hydroxy-4-phosphobutanoate <=> O-Phospho-4-hydroxy-L-threonine. O-Phospho-4-hydroxy-L-threonine + 2-Oxoglutarate <=> 2-Oxo-3-hydroxy-4-phosphobutanoate + L-Glutamate (R05085, EC 2.6.1.52). Catalysed by phosphoserine aminotransferase: serC (SAMEA4504053_1591).
(4) O-Phospho-4-hydroxy-L-threonine => 2-Amino-3-oxo-4-phosphonooxybutyrate. O-Phospho-4-hydroxy-L-threonine + NAD+ <=> 2-Amino-3-oxo-4-phosphonooxybutyrate + NADH + H+ (R05681, EC 1.1.1.262). Catalysed by 4-hydroxythreonine-4-phosphate dehydrogenase: pdxA (SAMEA4504053_0624).
(5) 2-Amino-3-oxo-4-phosphonooxybutyrate => 3-Amino-2-oxopropyl phosphate. 2-Amino-3-oxo-4-phosphonooxybutyrate <=> 3-Amino-2-oxopropyl phosphate + CO2 (R07406, EC 1.1.1.262). Catalysed by 4-hydroxythreonine-4-phosphate dehydrogenase: pdxA.
(6) 3-Amino-2-oxopropyl phosphate => Pyridoxine phosphate. 3-Amino-2-oxopropyl phosphate + 1-Deoxy-D-xylulose 5-phosphate <=> Pyridoxine phosphate + Orthophosphate + 2 H2O (R05838, EC 2.6.99.2). Catalysed by pyridoxine 5-phosphate synthase: pdxJ (SAMEA4504053_2226).
(7) Pyridoxine phosphate => Pyridoxal phosphate. Pyridoxine phosphate + Oxygen <=> Hydrogen peroxide + Pyridoxal phosphate (R00278, EC 1.4.3.5). Catalysed by pyridoxamine 5'-phosphate oxidase: pdxH_1 (SAMEA4504053_0866), pdxH_2 (SAMEA4504053_3029).

[Further reactions]
- O-Phospho-4-hydroxy-L-threonine => 4-Hydroxy-L-threonine. O-Phospho-4-hydroxy-L-threonine + H2O <=> 4-Hydroxy-L-threonine + Orthophosphate (R05086, EC 4.2.3.1). Catalysed by threonine synthase: thrC (SAMEA4504053_1309).
- Pyridoxine <=> Pyridoxal. Pyridoxine + Oxygen <=> Pyridoxal + Hydrogen peroxide (R01711, EC 1.4.3.5). Catalysed by pyridoxamine 5'-phosphate oxidase: pdxH_1, pdxH_2.
- Pyridoxamine phosphate => Pyridoxal phosphate. Pyridoxamine phosphate + H2O + Oxygen <=> Pyridoxal phosphate + Ammonia + Hydrogen peroxide (R00277, EC 1.4.3.5). Catalysed by pyridoxamine 5'-phosphate oxidase: pdxH_1, pdxH_2.
- Pyridoxamine <=> Pyridoxal. Pyridoxamine + H2O + Oxygen <=> Pyridoxal + Ammonia + Hydrogen peroxide (R01710, EC 1.4.3.5). Catalysed by pyridoxamine 5'-phosphate oxidase: pdxH_1, pdxH_2.

[Compounds on the reference map, across all species]
Pyridoxal phosphate; L-Glutamine; D-Ribose 5-phosphate; D-Glyceraldehyde 3-phosphate; Succinate semialdehyde; Pyridoxal; Glycolaldehyde; D-Erythrose 4-phosphate; Pyridoxine; Pyridoxamine; Pyridoxine phosphate; Pyridoxamine phosphate; 4-Pyridoxate; 4-Pyridoxolactone; 2-(Acetamidomethylene)succinate; 3-Hydroxy-2-methylpyridine-5-carboxylate; 4-Phospho-D-erythronate; 2-(Hydroxymethyl)-4-oxobutanoate; 3-Hydroxy-2-methylpyridine-4,5-dicarboxylate; 2-(Hydroxymethyl)-3-(acetamidomethylene)succinate; 3-Hydroxy-4-hydroxymethyl-2-methylpyridine-5-carboxylate; 2-Methyl-3-hydroxy-5-formylpyridine-4-carboxylate; Isopyridoxal; 5-Pyridoxolactone; 2-Oxo-3-hydroxy-4-phosphobutanoate; O-Phospho-4-hydroxy-L-threonine; 4-Hydroxy-L-threonine; 2-Amino-3-oxo-4-phosphonooxybutyrate; 3-Amino-2-oxopropyl phosphate

[Related pathways]
- Glycolysis / Gluconeogenesis; Pentose phosphate pathway; Glyoxylate and dicarboxylate metabolism; Butanoate metabolism; Thiamine metabolism
